Organism: Cucumis sativus L.
Source: MapMan bin assignment (PLAZA 5.0)

Genes assigned to this bin (1):
- CsaV3_1G044940

MapMan bin: RNA biosynthesis > organelle machinery > RNA polymerase activities > plastid-encoded RNA polymerase (PEP) complex > essential co-factor components > component PAP1/TAC3
Identifier: 15.6.1.2.2.1
Parent bin: RNA biosynthesis > organelle machinery > RNA polymerase activities > plastid-encoded RNA polymerase (PEP) complex > essential co-factor components
